Organism: Chenopodium quinoa
Source: MapMan bin assignment (PLAZA 5.0)

E3 ligase (2):
LOC110694952, LOC110713334

Retrotranslocase (1):
LOC110688174

MapMan bin: Protein homeostasis > ubiquitin-proteasome system > membrane-associated protein degradation > chloroplast-associated protein degradation (CHLORAD)
Identifier: 19.2.4.3
Parent bin: Protein homeostasis > ubiquitin-proteasome system > membrane-associated protein degradation
Child terms with annotated genes: Protein homeostasis > ubiquitin-proteasome system > membrane-associated protein degradation > chloroplast-associated protein degradation (CHLORAD) > E3 ubiquitin protein ligase (SP1) (2); Protein homeostasis > ubiquitin-proteasome system > membrane-associated protein degradation > chloroplast-associated protein degradation (CHLORAD) > protein retrotranslocase (SP2) (1)
